A KEGG organism pathway
Organism: Nostoc cf. commune (Prokaryotes > Bacteria > Cyanobacteriota > Nostoc)
The steps and any description are KEGG's general ones. This genome's genes are matched to them by orthology.
Only part of this genome's gene assignments is listed here.

[Genes]
* ANSO36C_52930: undecaprenyl-phosphate alpha-N-acetylglucosaminyl 1-phosphate transferase [K02851; EC 2.7.8.33, 2.7.8.35]

Name of this pathway: O-Antigen repeat unit biosynthesis - Nostoc cf. commune
KEGG pathway ncf00542
Class: Metabolism > Glycan biosynthesis and metabolism
